Pentose phosphate pathway in Thaumasiovibrio subtropicus C4V358

Genome GCF_019703835.1 (Gammaproteobacteria); 6 of 8 orthologous groups present.

- Pgl, 6-phosphogluconolactonase (COG0363; EC 3.1.1.31): TSUB_RS05165 (WP_087021724.1, 266 aa)
  6-phospho-D-glucono-1,5-lactone + H2O = 6-phospho-D-gluconate + H(+)
- Rpe, Ribulose-5-phosphate 3-epimerase (COG0036; EC 5.1.3.1): TSUB_RS01090 (WP_087020808.1, 224 aa)
  D-ribulose 5-phosphate = D-xylulose 5-phosphate
- RpiA, Ribose 5-phosphate isomerase A (COG0120; EC 5.3.1.6): TSUB_RS02875 (WP_087023834.1, 219 aa)
  aldehydo-D-ribose 5-phosphate = D-ribulose 5-phosphate
- RpiB, Ribose 5-phosphate isomerase B (COG0698; EC 5.3.1.6): TSUB_RS17285 (WP_087024004.1, 212 aa)
  aldehydo-D-ribose 5-phosphate = D-ribulose 5-phosphate
- TktA, Transketolase (COG0021; EC 2.2.1.1): TSUB_RS02745 (WP_192867867.1, 664 aa), TSUB_RS17850 (WP_192867859.1, 667 aa)
  D-sedoheptulose 7-phosphate + D-glyceraldehyde 3-phosphate = aldehydo-D-ribose 5-phosphate + D-xylulose 5-phosphate
- TalB, Transaldolase (COG0176; EC 2.2.1.2): TSUB_RS17855 (WP_087023085.1, 316 aa)
  D-sedoheptulose 7-phosphate + D-glyceraldehyde 3-phosphate = D-erythrose 4-phosphate + beta-D-fructose 6-phosphate
Not found in this genome: Zwf (COG0364), Gnd (COG0362)
